RNA polymerase - Parafrankia sp. EAN1pec
KEGG pathway fre03020
Organism: Parafrankia sp. EAN1pec (Prokaryotes > Bacteria > Actinomycetota > Parafrankia)
Genes are placed on KEGG's reference pathway by orthology. The organism may not use every step.
Class: Genetic Information Processing > Transcription

[Genes]
* Franean1_6057: DNA-directed RNA polymerase, beta subunit [K03043; EC 2.7.7.6]
* Franean1_6056: DNA-directed RNA polymerase, beta' subunit [K03046; EC 2.7.7.6]
* Franean1_6022: DNA-directed RNA polymerase, alpha subunit [K03040; EC 2.7.7.6]
* Franean1_1714: DNA-directed RNA polymerase, omega subunit [K03060; EC 2.7.7.6]
